mevalonate pathway III (archaea) in Aureococcus anophagefferens
Subsystem of phaeogem Aureococcus anophagefferens, a genome-scale metabolic model of Aureococcus anophagefferens. It holds 5 reactions and 34 genes.

- 2 NADP+ + coenzyme A + (R)-mevalonate <-> 2 H+ + 2 NADPH + (S)-3-hydroxy-3-methylglutaryl-CoA in the cytosol. (R)-Mevalonate:NADP+ oxidoreductase (CoA acylating), encoded by EGB08252.
- acetoacetyl-CoA + H2O + acetyl-CoA <-> H+ + coenzyme A + (S)-3-hydroxy-3-methylglutaryl-CoA in the cytosol. (S)-3-Hydroxy-3-methylglutaryl-CoA acetoacetyl-CoA-lyase, encoded by (EGB12974 and EGB07664 and EGB02403 and EGB07659 and EGB09062) or (EGB09062) or (EGB12974) or (EGB04287) or (EGB03075) or (EGB03821) or (EGB03701) or (EGB03439) or (EGB04073) or (EGB04293) or (EGB04068) or (EGB03803) or (EGB03461) or (EGB10597) or (EGB04092) or (EGB02698) or (EGB02378) or (EGB04292) or (EGB04283) or (EGB04077) or (EGB04052) or (EGB04289) or (EGB04069) or (EGB08252).
- 2 acetyl-CoA <-> acetoacetyl-CoA + coenzyme A in the cytosol. Acetyl-CoA:acetyl-CoA C-acetyltransferase, encoded by (EGB08693) or (EGB12550) or (EGB10089) or (EGB08252) or (EGB06160) or (EGB09779).
- 3-methylbut-3-en-1-yl phosphate + ATP <-> 3-methylbut-3-en-1-yl diphosphate + ADP in the cytosol. ATP:isopentenyl phosphate phosphotransferase, encoded by EGB12031.
- 3-methylbut-3-en-1-yl diphosphate <-> prenyl diphosphate in the cytosol. Isopentenyl-diphosphate delta3-delta2-isomerase, encoded by (EGB07700) or (EGB07701).